Organism: Carica papaya
Source: MapMan bin assignment (PLAZA 5.0)

Genes assigned to this bin (1):
- Cpa.g.sc50.141

MapMan bin: DNA damage response > mismatch repair (MMR) > MSH2-x mismatch repair heterodimer components > component MSH6
Identifier: 14.7.1.3
Parent bin: DNA damage response > mismatch repair (MMR) > MSH2-x mismatch repair heterodimer components
